EMBL GEMs Caedibacter varicaedens: Glycine and Serine Metabolism
Organism: Caedibacter varicaedens
4 reactions and 2 genes.
The model file names no subsystems; reactions are grouped by the subsystem or pathway that their identifiers have in BiGG, VMH, KEGG or MetaCyc, so a group may be only a fragment of its pathway.

- L-Serine + 5,6,7,8-Tetrahydrofolate <=> Glycine + H2O + 5,10-Methylenetetrahydrofolate in the cytosol. Glycine hydroxymethyltransferase, reversible (EC 2.1.2.1), encoded by WP_062141185.1.
- Acetyl-CoA + Glycine <=> L-2-Amino-3-oxobutanoate + CoA in the cytosol. Glycine C-acetyltransferase (EC 2.3.1.37), no gene assigned.
- 3-Phospho-D-glycerate + NAD+ => 3-Phosphohydroxypyruvate + H+ + NADH in the cytosol. Phosphoglycerate dehydrogenase (EC 1.1.1.95), no gene assigned.
- 3-Phosphohydroxypyruvate + L-Glutamate => 2-Oxoglutarate + O-Phospho-L-serine in the cytosol. Phosphoserine transaminase (EC 2.6.1.52), encoded by WP_062140832.1.

Genes: WP_062141185.1, WP_062140832.1